Organism: Brachypodium distachyon
Source: MapMan bin assignment (PLAZA 5.0)

Genes assigned to this bin (1):
- LOC100845614 (KIN17-like protein)

MapMan bin: Nutrient uptake > metal homeostasis > copper > regulation > copper homeostasis co-regulator (KIN17)
Identifier: 25.4.3.1.2
Parent bin: Nutrient uptake > metal homeostasis > copper > regulation
